Adenosylcobalamin biosynthesis in Mycolicibacterium alvei

Class: Cofactor biosynthesis. Proteins placed by automatic annotation (unreviewed entries).

Sub-pathway: cob(II)yrinate a,c-diamide from precorrin-2 (aerobic route)
Step 9 of 10: hydrogenobyrinic acid a,c-diamide synthase (glutamine-hydrolyzing) (EC 6.3.5.9). Genes: cobB_2 (MALV_13970, A0A6N4US52)
  hydrogenobyrinate + 2 L-glutamine + 2 ATP + 2 H2O = hydrogenobyrinate a,c-diamide + 2 L-glutamate + 2 ADP + 2 phosphate + 2 H(+) [RHEA:12544]

Sub-pathway: adenosylcobalamin from cob(II)yrinate a,c-diamide
Step 2 of 7: corrinoid adenosyltransferase (EC 2.5.1.17). Genes: MALV_51120 (A0A6N4V265)
  2 cob(II)alamin + reduced [electron-transfer flavoprotein] + 2 ATP = 2 adenosylcob(III)alamin + 2 triphosphate + oxidized [electron-transfer flavoprotein] + 3 H(+) [RHEA:28671]
  2 cob(II)yrinate a,c diamide + reduced [electron-transfer flavoprotein] + 2 ATP = 2 adenosylcob(III)yrinate a,c-diamide + 2 triphosphate + oxidized [electron-transfer flavoprotein] + 3 H(+) [RHEA:11528]
Step 5 of 7: adenosylcobinamide-phosphate guanylyltransferase (EC 2.7.7.62); adenosylcobinamide kinase (EC 2.7.1.156). Genes: cobU (MALV_02830, A0A6N4UL93)
  adenosylcob(III)inamide phosphate + GTP + H(+) = adenosylcob(III)inamide-GDP + diphosphate [RHEA:22712]
  adenosylcob(III)inamide + GTP = adenosylcob(III)inamide phosphate + GDP + H(+) [RHEA:15765]
  adenosylcob(III)inamide + ATP = adenosylcob(III)inamide phosphate + ADP + H(+) [RHEA:15769]
Step 5 of 7: adenosylcobinamide-phosphate guanylyltransferase (EC 2.7.7.62); adenosylcobinamide kinase (EC 2.7.1.156). Genes: MALV_28420 (A0A6N4UVL6)
  adenosylcob(III)inamide phosphate + GTP + H(+) = adenosylcob(III)inamide-GDP + diphosphate [RHEA:22712]
  adenosylcob(III)inamide + ATP = adenosylcob(III)inamide phosphate + ADP + H(+) [RHEA:15769]
  adenosylcob(III)inamide + GTP = adenosylcob(III)inamide phosphate + GDP + H(+) [RHEA:15765]
Step 7 of 7: adenosylcobinamide-GDP ribazoletransferase (EC 2.7.8.26). Genes: cobS (MALV_02810, A0A6N4UJ16)
  alpha-ribazole + adenosylcob(III)inamide-GDP = adenosylcob(III)alamin + GMP + H(+) [RHEA:16049]
  alpha-ribazole 5'-phosphate + adenosylcob(III)inamide-GDP = adenosylcob(III)alamin 5'-phosphate + GMP + H(+) [RHEA:23560]

Not placed at a step:
Other members. Genes: cobM (MALV_04110, A0A6N4UJE6), cobL (MALV_04100, A0A6N4UMV1), cobD (MALV_02390, A0A6N4UN79), cobK (MALV_04120, A0A6N4UNS4), MALV_04160 (A0A6N4UP27), cobH (MALV_04170, A0A6N4UPD5), cobQ (MALV_14180, A0A6N4UQZ6)
